One subsystem of EMBL GEMs Paracoccus alkenifer DSM 11593, a genome-scale metabolic model of Paracoccus alkenifer DSM 11593: 24 reactions and 22 genes.
The model file names no subsystems; reactions are grouped by the subsystem or pathway that their identifiers have in BiGG, VMH, KEGG or MetaCyc, so a group may be only a fragment of its pathway.

reaction | equation | compartment | EC | gene rule | PMID
Acetylornithine transaminase | N2-Acetyl-L-ornithine + 2-Oxoglutarate <-> N-Acetyl-L-glutamate 5-semialdehyde + L-Glutamate | cytosol | 2.6.1.11 | WP_090844556.1 | -
N-acetyl-g-glutamyl-phosphate reductase | N-Acetyl-L-glutamate 5-semialdehyde + Nicotinamide adenine dinucleotide phosphate + Phosphate <-> N-Acetyl-L-glutamyl 5-phosphate + H+ + Nicotinamide adenine dinucleotide phosphate - reduced | cytosol | 1.2.1.38 | WP_090847982.1 | -
N-acetylglutamate synthase | Acetyl-CoA + L-Glutamate -> N-Acetyl-L-glutamate + Coenzyme A + H+ | cytosol | 2.3.1.1 | WP_090844684.1 | -
Acetylglutamate kinase | N-Acetyl-L-glutamate + ATP -> N-Acetyl-L-glutamyl 5-phosphate + ADP | cytosol | 2.7.2.8 | WP_090848277.1 | -
Glutamate 5-kinase | ATP + L-Glutamate -> ADP + L-Glutamate 5-phosphate | cytosol | 2.7.2.11 | WP_090846248.1 | -
Glutamate-5-semialdehyde dehydrogenase | L-Glutamate 5-phosphate + H+ + Nicotinamide adenine dinucleotide phosphate - reduced -> L-Glutamate 5-semialdehyde + Nicotinamide adenine dinucleotide phosphate + Phosphate | cytosol | 1.2.1.41 | WP_090845252.1 | -
L-glutamate 5-semialdehyde dehydratase (spontaneous) | L-Glutamate 5-semialdehyde -> 1-Pyrroline-5-carboxylate + H+ + H2O | cytosol | - | none (spontaneous) | -
1-pyrroline-5-carboxylate dehydrogenase | 1-Pyrroline-5-carboxylate + 2 H2O + Nicotinamide adenine dinucleotide -> L-Glutamate + H+ + Nicotinamide adenine dinucleotide - reduced | cytosol | 1.5.1.12 | WP_090847394.1 or WP_090848190.1 | -
Pyrroline-5-carboxylate reductase | 1-Pyrroline-5-carboxylate + 2 H+ + Nicotinamide adenine dinucleotide phosphate - reduced -> Nicotinamide adenine dinucleotide phosphate + L-Proline | cytosol | 1.5.1.2 | WP_090846263.1 | -
Proline dehydrogenase | Flavin adenine dinucleotide oxidized + L-Proline -> 1-Pyrroline-5-carboxylate + Flavin adenine dinucleotide reduced + H+ | cytosol | 1.5.99.8 | WP_090847394.1 | -
Pyrroline-5-carboxylate reductase(nadh) | 1-Pyrroline-5-carboxylate + 2 H+ + Nicotinamide adenine dinucleotide - reduced -> Nicotinamide adenine dinucleotide + L-Proline | cytosol | 1.5.99.8 | WP_090846263.1 | -
Aminopeptidase (pro-gly) | H2O + L-Prolinylglycine -> Glycine + L-Proline | cytosol | - | WP_090845581.1 or WP_090846798.1 or WP_090848632.1 | -
Carbamoyl-phosphate synthase (glutamine-hydrolysing) | 2 ATP + L-Glutamine + H2O + Bicarbonate -> 2 ADP + Carbamoyl phosphate + L-Glutamate + 2 H+ + Phosphate | cytosol | 6.3.5.5 | WP_090845137.1 or WP_090846212.1 or (WP_090845137.1 and WP_090846212.1) | -
Ornithine carbamoyltransferase | Carbamoyl phosphate + Ornithine <-> L-Citrulline + H+ + Phosphate | cytosol | 2.1.3.3 | WP_090844568.1 | -
Argininosuccinate synthase | L-Aspartate + ATP + L-Citrulline -> AMP + N(omega)-(L-Arginino)succinate + H+ + Diphosphate | cytosol | 6.3.4.5 | WP_090848272.1 | -
Argininosuccinate lyase | N(omega)-(L-Arginino)succinate <-> L-Arginine + Fumarate | cytosol | 4.3.2.1 | WP_090845849.1 | -
Ornithine cyclodeaminase | Ornithine -> Ammonium + L-Proline | cytosol | 4.3.1.12 | WP_090847161.1 | -
Ornithine Decarboxylase | H+ + Ornithine -> CO2 + Putrescine | cytosol | 4.1.1.17 | WP_090847713.1 | -
Putrescine Transaminase | 2-Oxoglutarate + Putrescine -> 4-Aminobutanal + L-Glutamate | cytosol | 2.6.1.82 | - | -
Aminobutyraldehyde dehydrogenase | 4-Aminobutanal + H2O + Nicotinamide adenine dinucleotide -> 4-Aminobutanoate + 2 H+ + Nicotinamide adenine dinucleotide - reduced | cytosol | 1.2.1.3 | WP_090846044.1 | -
4-aminobutyrate transaminase | 4-Aminobutanoate + 2-Oxoglutarate -> L-Glutamate + Succinic semialdehyde | cytosol | 2.6.1.19 | WP_090844556.1 | -
Succinate-semialdehyde dehydrogenase (NAD) | H2O + Nicotinamide adenine dinucleotide + Succinic semialdehyde -> 2 H+ + Nicotinamide adenine dinucleotide - reduced + Succinate | cytosol | 1.2.1.24 | WP_090846044.1 or WP_090847748.1 | -
Succinate-semialdehyde dehydrogenase (NADP) | H2O + Nicotinamide adenine dinucleotide phosphate + Succinic semialdehyde -> 2 H+ + Nicotinamide adenine dinucleotide phosphate - reduced + Succinate | cytosol | 1.2.1.79 | WP_090846044.1 or WP_090847748.1 or WP_090848052.1 | -
Ornithine transaminase | 2-Oxoglutarate + Ornithine -> L-Glutamate + L-Glutamate 5-semialdehyde | cytosol | 2.6.1.13 | WP_090844556.1 | -

Genes: WP_090844556.1, WP_090846044.1, WP_090848277.1, WP_090844684.1, WP_090847982.1, WP_090845581.1, WP_090846798.1, WP_090848632.1, WP_090845849.1, WP_090848272.1, WP_090845137.1, WP_090846212.1, WP_090845252.1, WP_090846248.1, WP_090844568.1, WP_090847161.1, WP_090847713.1, WP_090847394.1, WP_090848190.1, WP_090846263.1, WP_090847748.1, WP_090848052.1

Subsystem: Arginine and proline metabolism